L-arginine biosynthesis in Mogibacterium diversum

Class: Amino-acid biosynthesis. Proteins placed by automatic annotation (unreviewed entries).

Sub-pathway: carbamoyl phosphate from bicarbonate
Step 1 of 1: carbamoyl-phosphate synthase (glutamine-hydrolyzing) (EC 6.3.5.5); carbamoyl-phosphate synthase (ammonia) (EC 6.3.4.16). Genes: carB (C5Q96_04545, A0A2S0L4C7)
  hydrogencarbonate + L-glutamine + 2 ATP + H2O = carbamoyl phosphate + L-glutamate + 2 ADP + phosphate + 2 H(+) [RHEA:18633]
  hydrogencarbonate + NH4(+) + 2 ATP = carbamoyl phosphate + 2 ADP + phosphate + 2 H(+) [RHEA:18029]

Not placed at a step:
Other members. Genes: argR (C5Q96_01955, A0A2S0L317)
